Tetrahydrofolate biosynthesis in Halorubrum tropicale

Class: Cofactor biosynthesis. Proteins placed by automatic annotation (unreviewed entries).

Sub-pathway: 2-amino-4-hydroxy-6-hydroxymethyl-7,8-dihydropteridine diphosphate from 7,8-dihydroneopterin triphosphate
Step 3 of 4: dihydroneopterin aldolase (EC 4.1.2.25). Genes: mptD (AMR74_00960, A0A0N0UB78)
  7,8-dihydroneopterin = 6-hydroxymethyl-7,8-dihydropterin + glycolaldehyde [RHEA:10540]
Step 4 of 4: 2-amino-4-hydroxy-6-hydroxymethyldihydropteridine diphosphokinase (EC 2.7.6.3). Genes: mptE (AMR74_07370, A0A0N0UB75)
  6-hydroxymethyl-7,8-dihydropterin + ATP = (7,8-dihydropterin-6-yl)methyl diphosphate + AMP + H(+) [RHEA:11412]
